MapMan bin: RNA biosynthesis > RNA polymerase I-dependent transcription > basal transcription factor (TFIa/RRN3)
Species: Triticum dicoccoides
Database: MapMan bin assignment (PLAZA 5.0)
Identifier: 15.2.1
Parent bin: RNA biosynthesis > RNA polymerase I-dependent transcription

Genes assigned to this bin (5):
LOC119325194, LOC119328179, LOC119335502, TRIDC4BG017110, TRIDC6AG024610
